Streptococcus thermophilus CBC-S77: enzymatic reactions outside pathways, EC 1.1

Source: Streptococcus_thermophilus_CBC_S77_PGDB

Reactions:
- D-glycerate + NADP+ <=> H+ + hydroxypyruvate + NADPH (EC 1.1.1; RXN0-300)
   enzyme: Hydroxypyruvate reductase, encoded by NDNNOAAD_00870
- D-glycerate + NAD+ <=> H+ + hydroxypyruvate + NADH (EC 1.1.1.29; GLYCERATE-DEHYDROGENASE-RXN)
   enzyme: Hydroxypyruvate reductase, encoded by NDNNOAAD_00870
- 2-dehydropantoate + NADPH + H+ => (R)-pantoate + NADP+ (EC 1.1.1.169; 2-DEHYDROPANTOATE-REDUCT-RXN)
   enzyme: putative 2-dehydropantoate 2-reductase, encoded by panE (NDNNOAAD_01322)
- 2-dehydropantoate + NADH + H+ => (S)-pantoate + NAD+ (EC 1.1.1.169; RXN-22913)
   enzyme: putative 2-dehydropantoate 2-reductase, encoded by panE (NDNNOAAD_01322)
- a uridine in tRNA + NADPH + H+ => a 5,6-dihydrouridine in tRNA + NADP+ (EC 1.1.1; RXN0-1281)
   enzyme: putative tRNA-dihydrouridine synthase, encoded by dus (NDNNOAAD_00086)
- formate + a ribonucleoside triphosphate + H+ => a 2'-deoxyribonucleoside 5'-triphosphate + CO2 + H2O (EC 1.1.98.6; RIBONUCLEOSIDE-TRIP-REDUCT-RXN)
   enzyme: Anaerobic ribonucleoside-triphosphate reductase, encoded by nrdD_2 (NDNNOAAD_01506), nrdD_1 (NDNNOAAD_01173)
- formate + UTP + H+ => dUTP + CO2 + H2O (EC 1.1.98.6; RXN0-724)
   enzyme: Anaerobic ribonucleoside-triphosphate reductase, encoded by nrdD_2 (NDNNOAAD_01506), nrdD_1 (NDNNOAAD_01173)
- formate + CTP + H+ => dCTP + CO2 + H2O (EC 1.1.98.6; RXN0-723)
   enzyme: Anaerobic ribonucleoside-triphosphate reductase, encoded by nrdD_2 (NDNNOAAD_01506), nrdD_1 (NDNNOAAD_01173)
- 3-(imidazol-5-yl)lactate + NAD+ <=> 3-(imidazol-5-yl)pyruvate + NADH + H+ (EC 1.1.1.27; RXN-7572)
   enzyme: L-lactate dehydrogenase, encoded by ldh (NDNNOAAD_01182)
- D-glycerate + NAD(P)+ <=> hydroxypyruvate + NAD(P)H + H+ (EC 1.1.1.81; HYDROXYPYRUVATE-REDUCTASE-RXN)
   enzyme: Hydroxypyruvate reductase, encoded by NDNNOAAD_00870
- 3-[(3'-methylsulfanyl)propyl]malate + NAD+ => 6-(methylsulfanyl)-2-oxohexanoate + CO2 + NADH (EC 1.1.1.85; RXNQT-4165)
   enzyme: 3-isopropylmalate dehydrogenase, encoded by leuB (NDNNOAAD_01476)
- 3-[(4'-methylsulfanyl)butyl]malate + NAD+ => 7-(methylsulfanyl)-2-oxoheptanoate + CO2 + NADH (EC 1.1.1.85; RXNQT-4168)
   enzyme: 3-isopropylmalate dehydrogenase, encoded by leuB (NDNNOAAD_01476)
- 3-[(5'-methylsulfanyl)pentyl]malate + NAD+ => 8-(methylsulfanyl)-2-oxooctanoate + CO2 + NADH (EC 1.1.1.85; RXNQT-4171)
   enzyme: 3-isopropylmalate dehydrogenase, encoded by leuB (NDNNOAAD_01476)
- 3-[(6'-methylsulfanyl)hexyl]malate + NAD+ => 9-(methylsulfanyl)-2-oxononanoate + CO2 + NADH (EC 1.1.1.85; RXNQT-4174)
   enzyme: 3-isopropylmalate dehydrogenase, encoded by leuB (NDNNOAAD_01476)
- 3-[(7'-methylsulfanyl)heptyl]malate + NAD+ => 10-(methylsulfanyl)-2-oxodecanoate + CO2 + NADH (EC 1.1.1.85; RXNQT-4178)
   enzyme: 3-isopropylmalate dehydrogenase, encoded by leuB (NDNNOAAD_01476)
- (2R,3S)-3-isopropylmalate + NAD+ => 4-methyl-2-oxopentanoate + CO2 + NADH (EC 1.1.1.85; RXN-13158)
   enzyme: 3-isopropylmalate dehydrogenase, encoded by leuB (NDNNOAAD_01476)
- D-threo-isocitrate + NADP+ <=> 2-oxoglutarate + CO2 + NADPH (EC 1.1.1.42; ISOCITDEH-RXN)
   enzyme: Isocitrate dehydrogenase [NADP], encoded by icd (NDNNOAAD_00738)
- 3-ethylmalate + NAD+ => 2-oxovalerate + CO2 + NADH (EC 1.1.1.85; RXN-14986)
   enzyme: 3-isopropylmalate dehydrogenase, encoded by leuB (NDNNOAAD_01476)
- histidinol + 2 NAD+ + H2O => L-histidine + 2 NADH + 3 H+ (EC 1.1.1.23; RXN-8001)
   enzyme: Histidinol dehydrogenase, encoded by hisD (NDNNOAAD_00262)
